EMBL GEMs Desulfonatronovibrio magnus AHT22: genome-scale metabolic model of Desulfonatronovibrio magnus AHT22
Built automatically with CarveMe from the RefSeq genome (Machado et al. 2018, PMID 30192979).

The model has 1407 reactions, 1049 metabolites and 626 genes. Metabolites by compartment: cytosol 756, periplasm 161, extracellular space 132.
The model file names no subsystems; reactions are grouped by the subsystem or pathway that their identifiers have in BiGG, VMH, KEGG or MetaCyc, so a group may be only a fragment of its pathway.

Subsystems (reactions, genes):
- Exchange and demand reactions: 134, 0
- Cell Envelope Biosynthesis: 121, 51
- Glycerophospholipid metabolism: 115, 16
- Cofactor and Prosthetic Group Biosynthesis: 112, 84
- Transport, Inner Membrane: 94, 52
- Nucleotide Salvage Pathway: 85, 46
- Alternate Carbon Metabolism: 60, 46
- Transport, Outer Membrane Porin: 55, 2
- Lipopolysaccharide Biosynthesis / Recycling: 54, 31
- Transport: 52, 46
- Transport, extracellular: 33, 16
- Membrane Lipid Metabolism: 31, 7
- Inorganic Ion Transport and Metabolism: 30, 14
- Arginine and proline metabolism: 26, 23
- Purine and Pyrimidine Biosynthesis: 22, 24
- Tyrosine, Tryptophan, and Phenylalanine Metabolism: 22, 27
- Glycolysis / Gluconeogenesis: 20, 30
- Transport, Outer Membrane: 18, 5
- Valine, leucine, and isoleucine metabolism: 16, 13
- Histidine metabolism: 15, 12
- Methionine Metabolism: 14, 11
- Amino Acid Metabolism: 12, 9
- Reactions with no subsystem: 12, 14
- Murein Recycling: 11, 12
- Cysteine Metabolism: 11, 12
- Vitamins and Cofactor Biosynthesis: 11, 8
- Murein Biosynthesis: 10, 4
- Oxidative Phosphorylation: 10, 10
- Citric Acid Cycle: 9, 10
- Threonine and Lysine Metabolism: 9, 8
- Folate Metabolism: 9, 7
- Alanine and Aspartate Metabolism: 8, 12
- Aromatic Compound degradation: 7, 0
- Pentose phosphate pathway: 7, 7
- Nucleotide Metabolism: 6, 5
- Fatty Acid Metabolism: 6, 0
- Glycine and Serine Metabolism: 6, 5
- Glutamate metabolism: 6, 7
- Amino acids and related molecules: 6, 5
- NAD Metabolism: 6, 3
- 4 hydroxyphenylacetate catabolism: 5, 1
- Pyruvate metabolism: 5, 3
- Methylglyoxal Metabolism: 5, 2
- Sulfur metabolism: 4, 1
- Energy Metabolism: 4, 4
- Anaplerotic Reactions: 4, 5
- Nitrogen metabolism: 4, 3
- Riboflavin metabolism: 3, 2
- Lysine biosynthesis: 3, 1
- Fatty acid activation: 3, 3
- Glyoxylate and dicarboxylate metabolism: 3, 2
- Fatty acid synthesis: 3, 2
- Nucleotides and nucleic acids: 2, 1
- Nucleotides: 2, 3
- Thiamine metabolism: 2, 1
- Glycerolipid metabolism: 2, 2
- Tryptophan metabolism: 2, 4
- Starch and sucrose metabolism: 2, 1
- Butanoate metabolism: 2, 1
- Purine metabolism: 2, 0
- Pyrimidine metabolism: 2, 2
- Fructose and mannose metabolism: 2, 3
- TCA cycle: 2, 5
- Central Metabolism: 2, 4
- Mannitol Metabolism: 2, 1
- Sugar Metabolism: 2, 2
- Biomass and maintenance functions: 2, 2
- Pentose and glucuronate interconversions: 2, 0
- Glycine, serine, alanine, and threonine metabolism: 2, 1
- Aminosugars metabolism: 1, 0
- Carbohydrate Metabolism: 1, 1
- Propanoate metabolism: 1, 1
- Pyruvate Met: 1, 1
- IMP Biosynthesis: 1, 2
- Stickland Reaction: 1, 0
- Ubiquinone Biosynthesis: 1, 1
- Glycine, serine and threonine metabolism: 1, 0
- Cellulose Metabolism: 1, 1
- Other Amino Acid Metabolism: 1, 1
- Secondary transporters: 1, 0
- Folate biosynthesis: 1, 1
- Fatty Acid Degradation: 1, 2
- Respiratory chain: 1, 0
- Methane metabolism: 1, 2
- Wood Ljungadhl Pathway: 1, 1
- Phosphate and sulfur: 1, 0
- Membrane bioenergetics: 1, 1
- Putative Transporters: 1, 0
- Galactose metabolism: 1, 1
- Mannan Metabolism: 1, 0
- Glyoxylate Metabolism: 1, 0
- Lipids: 1, 2
- Fatty acid elongation: 1, 2
- Channel-type facilitator: 1, 2
- Other: 1, 0
- Nitrite metabolism: 1, 1
- Valine, leucine and isoleucine degradation: 1, 0
- Glycogen and sucrose metabolism: 1, 1
- Alanine, aspartate and glutamate metabolism: 1, 1
- Oxidoreduction of electron transfer metabolites: 1, 0
- SUCC transport: 1, 1
- Lipopolysaccharide biosynthesis: 1, 1
- Cofactor and Prosthetic Group Metabolism: 1, 2
- ATP-driven transport: 1, 5
- Aminosugar metabolism: 1, 2

Biomass reaction Biomass reaction: 0.000215957 10-Formyltetrahydrofolate + 0.497466 L-Alanine + 0.000215957 S-Adenosyl-L-methionine + 0.286451 L-Arginine + 0.233442 L-Asparagine + 0.233442 L-Aspartate + 52.4155 ATP + 0.00504062 Calcium + 0.00504062 Chloride + 0.000557809 Coenzyme A + 9.68419e-05 Co2+ + 0.129292 CTP + 0.000686609 Cu2+ + 0.0886878 L-Cysteine + 0.0253397 DATP + 0.0261638 DCTP + 0.0261638 DGTP + 0.0253397 DTTP + 0.000215957 Flavin adenine dinucleotide oxidized + 0.00650293 Fe2+ + 0.00756142 Fe3+ + 0.254849 L-Glutamine + 0.254849 L-Glutamate + 0.59329 Glycine + 0.208303 GTP + 47.0666 H2O + 0.0917461 L-Histidine + 0.281354 L-Isoleucine + 0.189029 Potassium + 0.436303 L-Leucine + 0.332324 L-Lysine + 0.148832 L-Methionine + 0.00840103 Magnesium + 0.000215957 5,10-Methylenetetrahydrofolate + 0.000669178 Mn2+ + 9.68419e-05 Menaquinol 8 + 0.00177318 Nicotinamide adenine dinucleotide + 0.000432883 Nicotinamide adenine dinucleotide phosphate + 0.179414 L-Phenylalanine + 0.214074 L-Proline + 0.000215957 Pyridoxal 5'-phosphate + 0.000215957 Riboflavin + 0.208977 L-Serine + 0.004201 Sulfate + 0.000215957 5,6,7,8-Tetrahydrofolate + 0.000215957 Thiamine diphosphate + 0.245675 L-Threonine + 0.0550478 L-Tryptophan + 0.133541 L-Tyrosine + 0.0968419 Undecaprenyl-diphospho-N-acetylmuramoyl-(N-acetylglucosamine)-L-ala-D-glu-meso-2,6-diaminopimeloyl-D-ala-D-ala + 0.139553 UTP + 0.409798 L-Valine + 0.000330231 Zinc => 52.2462 ADP + 52.2462 H+ + 52.242 Phosphate + 0.749462 Diphosphate